UMP biosynthesis via salvage pathway in Mesobaculum littorinae

Class: Pyrimidine metabolism. Proteins placed by automatic annotation (unreviewed entries).

Sub-pathway: UMP from uracil
Step 1 of 1: uracil phosphoribosyltransferase (EC 2.4.2.9). Genes: upp (EKE94_05760, A0A438AI66)
  UMP + diphosphate = 5-phospho-alpha-D-ribose 1-diphosphate + uracil [RHEA:13017]
